Pentose and glucuronate interconversion in Intestinirhabdus alba

Class: Carbohydrate metabolism. Proteins placed by automatic annotation (unreviewed entries).

Member: glucuronate isomerase (EC 5.3.1.12). Genes: uxaC (GJV78_05785, A0A6L6IG17), uxaC (GJV78_07435, A0A6L6IKJ0)
  D-glucuronate = D-fructuronate [RHEA:13049]
  aldehydo-D-galacturonate = keto-D-tagaturonate [RHEA:27702]
Member: tagaturonate reductase (EC 1.1.1.58). Genes: uxaB (GJV78_07310, A0A6L6IGT1)
  D-altronate + NAD(+) = keto-D-tagaturonate + NADH + H(+) [RHEA:17813]
Member: mannonate dehydratase (EC 4.2.1.8). Genes: uxuA (GJV78_05165, A0A6L6IFQ1), uxuA (GJV78_16900, A0A6L6INZ5)
  D-mannonate = 2-dehydro-3-deoxy-D-gluconate + H2O [RHEA:20097]
